DTDP-L-rhamnose biosynthesis in Shewanella fodinae

Class: Carbohydrate biosynthesis. Proteins placed by automatic annotation (unreviewed entries).

Member: dTDP-4-dehydrorhamnose 3,5-epimerase (EC 5.1.3.13). Genes: EDC91_1462 (A0A4R2FD18)
  dTDP-4-dehydro-6-deoxy-alpha-D-glucose = dTDP-4-dehydro-beta-L-rhamnose [RHEA:16969]
Member: dTDP-4-dehydrorhamnose reductase (EC 1.1.1.133). Genes: EDC91_1461 (A0A4R2F0K4)
  dTDP-beta-L-rhamnose + NADP(+) = dTDP-4-dehydro-beta-L-rhamnose + NADPH + H(+) [RHEA:21796]
